1-deoxy-D-xylulose 5-phosphate biosynthesis in Arsenicicoccus cauae

Class: Metabolic intermediate biosynthesis. Proteins placed by automatic annotation (unreviewed entries).

Sub-pathway: 1-deoxy-D-xylulose 5-phosphate from D-glyceraldehyde 3-phosphate and pyruvate
Step 1 of 1: 1-deoxy-D-xylulose-5-phosphate synthase (EC 2.2.1.7). Genes: dxs (GGG17_13370, A0A6I3IWU1)
  D-glyceraldehyde 3-phosphate + pyruvate + H(+) = 1-deoxy-D-xylulose 5-phosphate + CO2 [RHEA:12605]
